Co-factor and vitamine metabolism > ubiquinone > hexaprenyldihydroxybenzoate methyltransferase
Physcomitrium patens, MapMan bin assignment (MapMan 3, cosmoss V1.6)

Identifier: 18.8.1
Parent bin: Co-factor and vitamine metabolism > ubiquinone

Genes assigned to this bin (3):
- Pp1s15_227V6.1
- Pp1s74_185V6.1
- Pp1s8_70V6.1
